Organism: Wohlfahrtiimonas chitiniclastica BM-Y, genome GCF_030062115.1 (Gammaproteobacteria); 21 of 21 orthologous groups of one pathway present.

- RpsA, Ribosomal protein S1 (COG0539): PE074_RS07220 (WP_008314550.1, 554 aa)
- RpsB, Ribosomal protein S2 (COG0052): PE074_RS02635 (WP_008316079.1, 251 aa)
- RpsC, Ribosomal protein S3 (COG0092): PE074_RS03905 (WP_008315921.1, 229 aa)
- RpsD, Ribosomal protein S4 or related protein (COG0522): PE074_RS03995 (WP_008315900.1, 207 aa)
- RpsE, Ribosomal protein S5 (COG0098): PE074_RS03960 (WP_008315909.1, 171 aa)
- RpsF, Ribosomal protein S6 (COG0360): PE074_RS07270 (WP_008314572.1, 120 aa)
- RpsG, Ribosomal protein S7 (COG0049): PE074_RS03855 (WP_026165725.1, 156 aa)
- RpsH, Ribosomal protein S8 (COG0096): PE074_RS03945 (WP_008315912.1, 131 aa)
- RpsI, Ribosomal protein S9 (COG0103): PE074_RS00370 (WP_008316398.1, 130 aa)
- RpsJ, Ribosomal protein S10 (COG0051): PE074_RS03870 (WP_008315931.1, 103 aa)
- RpsK, Ribosomal protein S11 (COG0100): PE074_RS03990 (WP_008315903.1, 129 aa)
- RpsL, Ribosomal protein S12 (COG0048): PE074_RS03850 (WP_008316370.1, 124 aa)
- RpsM, Ribosomal protein S13 (COG0099): PE074_RS03985 (WP_008315905.1, 118 aa)
- RpsN, Ribosomal protein S14 (COG0199): PE074_RS03940 (WP_008315913.1, 101 aa)
- RpsO, Ribosomal protein S15P/S13E (COG0184): PE074_RS01650 (WP_008315610.1, 88 aa)
- RpsP, Ribosomal protein S16 (COG0228): PE074_RS05065 (WP_008316748.1, 83 aa)
- RpsQ, Ribosomal protein S17 (COG0186): PE074_RS03920 (WP_008315917.1, 88 aa)
- RpsR, Ribosomal protein S18 (COG0238): PE074_RS07275 (WP_008314575.1, 74 aa)
- RpsS, Ribosomal protein S19 (COG0185): PE074_RS03895 (WP_008315924.1, 90 aa)
- RpsT, Ribosomal protein S20 (COG0268): PE074_RS04660 (WP_008315720.1, 88 aa)
- RpsU, Ribosomal protein S21 (COG0828): PE074_RS00110 (WP_008316464.1, 71 aa)

Pathway or system: Ribosome 30S subunit.
